# Tyrosine metabolism - Companilactobacillus pabuli
KEGG pathway cpab00350
Organism: Companilactobacillus pabuli (Prokaryotes > Bacteria > Bacilli > Companilactobacillus)
The steps and any description are KEGG's general ones. This genome's genes are matched to them by orthology.
Class: Metabolism > Amino acid metabolism

[Reactions]
- L-Tyrosine <=> 3-(4-Hydroxyphenyl)pyruvate. L-Tyrosine + 2-Oxoglutarate <=> 3-(4-Hydroxyphenyl)pyruvate + L-Glutamate (R00734, EC 2.6.1.9). Catalysed by histidinol-phosphate aminotransferase: hisC (G6534_02000).
- 4-Hydroxyphenylacetaldehyde => 4-Hydroxyphenylethanol. 4-Hydroxyphenylethanol + NAD+ <=> 4-Hydroxyphenylacetaldehyde + NADH + H+ (R04304, EC 1.1.1.90). Catalysed by aryl-alcohol dehydrogenase: G6534_04610.
- Succinate semialdehyde => Succinate. Succinate semialdehyde + NAD+ + H2O <=> Succinate + NADH + H+ (R00713, EC 1.2.1.16). Catalysed by succinate-semialdehyde dehydrogenase / glutarate-semialdehyde dehydrogenase: G6534_10305.
- Succinate semialdehyde => Succinate. Succinate semialdehyde + NADP+ + H2O <=> Succinate + NADPH + H+ (R00714, EC 1.2.1.16, 1.2.1.79). Catalysed by succinate-semialdehyde dehydrogenase / glutarate-semialdehyde dehydrogenase: G6534_10305.
- 3,4-Dihydroxyphenylethyleneglycol <=> 3,4-Dihydroxymandelaldehyde. 3,4-Dihydroxyphenylethyleneglycol + NAD+ <=> 3,4-Dihydroxymandelaldehyde + NADH + H+ (R04880, EC 1.1.1.1). Catalysed by acetaldehyde dehydrogenase / alcohol dehydrogenase: adhE (G6534_02880).
